Organism: Sharpea azabuensis. Proteins placed by automatic annotation (unreviewed entries).

Sub-pathway: D-glyceraldehyde 3-phosphate and glycerone phosphate from D-tagatose 6-phosphate
Step 1 of 2: tagatose-6-phosphate kinase (EC 2.7.1.144). Genes: SAMN04487834_100867 (A0A1H6RE53)
  D-tagatofuranose 6-phosphate + ATP = D-tagatofuranose 1,6-bisphosphate + ADP + H(+) [RHEA:12420]

Pathway: D-tagatose 6-phosphate degradation (carbohydrate metabolism) in Sharpea azabuensis.
